Organism: Duganella flavida. Proteins placed by automatic annotation (unreviewed entries).

Sub-pathway: malonyl-CoA from acetyl-CoA
Step 1 of 1: biotin carboxylase (EC 6.3.4.14). Genes: accC (GTP46_12105, A0A6L8K7C0)
  N(6)-biotinyl-L-lysyl-[protein] + hydrogencarbonate + ATP = N(6)-carboxybiotinyl-L-lysyl-[protein] + ADP + phosphate + H(+) [RHEA:13501]
Step 1 of 1: acetyl-CoA carboxytransferase (EC 2.1.3.15). Genes: accD (GTP46_20800, A0A6L8KC72), accA (GTP46_20275, A0A6L8KKA1)
  N(6)-carboxybiotinyl-L-lysyl-[protein] + acetyl-CoA = N(6)-biotinyl-L-lysyl-[protein] + malonyl-CoA [RHEA:54728]

Pathway: malonyl-CoA biosynthesis (lipid metabolism) in Duganella flavida.
